FAD biosynthesis in Capnocytophaga granulosa

Class: Cofactor biosynthesis. Proteins placed by automatic annotation (unreviewed entries).

Sub-pathway: FAD from FMN
Step 1 of 1: FAD synthase (EC 2.7.7.2); riboflavin kinase (EC 2.7.1.26). Genes: SAMN05444420_105133 (A0A1H2XIN4)
  FMN + ATP + H(+) = FAD + diphosphate [RHEA:17237]
  riboflavin + ATP = FMN + ADP + H(+) [RHEA:14357]
